Organism: Andreprevotia lacus DSM 23236. Proteins placed by automatic annotation (unreviewed entries).

Other members. Genes: lspA (SAMN02745857_03150, A0A1W1XXE6)

Pathway: lipoprotein biosynthesis (signal peptide cleavage) (protein modification) in Andreprevotia lacus DSM 23236.
